Organism: Panicum hallii
Source: PhalliiCyc enzyme list, placed on PMN pathways by enzyme name (computationally predicted pathway/genome database)

Steps:
1. (2E,6E)-farnesyl diphosphate => (E,E)-α-farnesene + diphosphate (EC 4.2.3.46)
   no enzyme is linked to this step in the database
2. (2E,6E)-farnesyl diphosphate => (E)-β-farnesene + diphosphate (EC 4.2.3.47)
   enzyme: (E)-beta-farnesene synthase, encoded by Pahal.7G288000, Pahal.6G046100
3. (2E,6E)-farnesyl diphosphate => (Z,E)-α-farnesene + diphosphate (EC 4.2.3)
   no enzyme is linked to this step in the database
   follows step 1

Genes (2): Pahal.7G288000, Pahal.6G046100

Pathway name: farnesene biosynthesis

Identifier: PWY-5725
Pathway class: Generation of Precursor Metabolites and Energy; Sesquiterpenoid Biosynthesis
Linked pathways: (2E,6E)-farnesyl diphosphate -> trans, trans-farnesyl diphosphate biosynthesis
Evidence in the reference record: experimental
References: PMID 15918888

Summary (from the reference record of this pathway):
Farnesenes are a group of closely related sesquiterpenoids and occur as α- and β- isomers. The α-farnesene can exist in four isomeric forms, (E,E)-α-farnesene, (E,Z), (Z,Z), and (Z,E)-α-farnesene, of these, the most abundant one is (E,E)-alpha;-farnesene. (E,E)-α-farnesene is produced by a number of plant tissues in response to herbivory, wounding, pathogen and general defense [PMID 15896363] and it is emitted as an attractant in codling moth and is a sex pheromone in mice [PMID 1798765]. There is also evidence for differential levels of α-farnesene emissions from the flowers of various ecotypes of Arabidopsis, but it is unclear whether this is the E,E or E,Z form of the compound [PMID 15918888]. (E)-β-farnesene is regarded as an alarm pheromone of aphids and wild potato (S. barthaultii) releases this compound from its trichomes as a defense against aphids. This compound can also be detected in the set of volatiles emitted from Arabidopsis flowers [PMID 15918888]. Biosynthesis of (E,E)-α-farnesene has been extensively studied in apples as they result in a serious physiological condition called scald, affecting the commercial aspects of fruit storage and saleability [PMID 14740213]. Accumulation of (E,E)-α-farnesene is in the the epidermal and hypodermal cell layers of fruits, and high levels are reported in the epicuticular coating of scald-susceptible apples during the first weeks of storage [PMID 14740213]. Farnesenes are synthesized via the mevalonate pathway I through trans, trans-farnesyl diphosphate biosynthesis and the final rate limiting enzyme (farnesene synthase) converts (2E,6E)-farnesyl diphosphate into farnesene.
